Target: FOXRED2
Organism: Homo sapiens
Evidence: text mining, prediction, high-throughput screens or automatic expansion of pathway diagrams; not curated as such by hand
Identifier: Q8IWF2
Protein name: FAD-dependent oxidoreductase domain-containing protein 2

Text-mined or predicted regulation:
Transcription factors without a cited paper, each regulates transcription of FOXRED2: CTCF [ARACNe-GTEx, PAZAR, DoRothEA confidence D]; E2F6, TCF4, USF1 [ENCODE-proximal]; ETS1, FOS, TFAP2C [PAZAR, DoRothEA confidence D]; HNF4A [HOCOMOCO, PAZAR, DoRothEA confidence C]